S-adenosyl-L-methionine biosynthesis in Succinivibrio dextrinosolvens DSM 3072

Class: Amino-acid biosynthesis. Proteins placed by automatic annotation (unreviewed entries).

Sub-pathway: S-adenosyl-L-methionine from L-methionine
Step 1 of 1: methionine adenosyltransferase (EC 2.5.1.6). Genes: metK (SAMN02745213_00469, A0A1T4V1L3)
  L-methionine + ATP + H2O = S-adenosyl-L-methionine + phosphate + diphosphate [RHEA:21080]
